One subsystem of AGORA2 Coprococcus comes ERR1022476, a genome-scale metabolic model of Coprococcus comes ERR1022476, version 2.01: 132 reactions and 109 genes (part 2 of 2).

57. Transport of Glycylleucine by the Apical Pept1 Amino Acid Transporters
   Glycylleucine [extracellular space] + H+ [extracellular space] -> Glycylleucine [cytosol] + H+ [cytosol]
   Genes: (ERR1022476.contigs.RAST.CDS.2058 or ERR1022476.contigs.RAST.CDS.3164 or ERR1022476.contigs.RAST.CDS.1409 or ERR1022476.contigs.RAST.CDS.2442 or ERR1022476.contigs.RAST.CDS.1026 or ERR1022476.contigs.RAST.CDS.2942) or (ERR1022476.contigs.RAST.CDS.1407 or ERR1022476.contigs.RAST.CDS.3162 or ERR1022476.contigs.RAST.CDS.2444 or ERR1022476.contigs.RAST.CDS.2940) or (ERR1022476.contigs.RAST.CDS.2941 or ERR1022476.contigs.RAST.CDS.3163 or ERR1022476.contigs.RAST.CDS.2443 or ERR1022476.contigs.RAST.CDS.2059 or ERR1022476.contigs.RAST.CDS.1408) or ERR1022476.contigs.RAST.CDS.2062 or (ERR1022476.contigs.RAST.CDS.2441 or ERR1022476.contigs.RAST.CDS.3159 or ERR1022476.contigs.RAST.CDS.2938 or ERR1022476.contigs.RAST.CDS.1405)

58. Glycyl-L-methionine transport via ABC system
   ATP [cytosol] + Glycyl-L-methionine [extracellular space] + H2O [cytosol] -> ADP [cytosol] + Glycyl-L-methionine [cytosol] + H+ [cytosol] + phosphate [cytosol]
   Genes: (ERR1022476.contigs.RAST.CDS.2058 or ERR1022476.contigs.RAST.CDS.1026 or ERR1022476.contigs.RAST.CDS.2942 or ERR1022476.contigs.RAST.CDS.2442 or ERR1022476.contigs.RAST.CDS.1409 or ERR1022476.contigs.RAST.CDS.3164) or (ERR1022476.contigs.RAST.CDS.3162 or ERR1022476.contigs.RAST.CDS.1407 or ERR1022476.contigs.RAST.CDS.2444 or ERR1022476.contigs.RAST.CDS.2940) or (ERR1022476.contigs.RAST.CDS.1408 or ERR1022476.contigs.RAST.CDS.2059 or ERR1022476.contigs.RAST.CDS.2443 or ERR1022476.contigs.RAST.CDS.3163 or ERR1022476.contigs.RAST.CDS.2941) or ERR1022476.contigs.RAST.CDS.2062 or (ERR1022476.contigs.RAST.CDS.2441 or ERR1022476.contigs.RAST.CDS.1405 or ERR1022476.contigs.RAST.CDS.3159 or ERR1022476.contigs.RAST.CDS.2938)

59. Glycyl-L-phenylalanine transport via ABC system
   ATP [cytosol] + Glycylphenylalanine [extracellular space] + H2O [cytosol] -> ADP [cytosol] + Glycylphenylalanine [cytosol] + H+ [cytosol] + phosphate [cytosol]
   Genes: (ERR1022476.contigs.RAST.CDS.2942 or ERR1022476.contigs.RAST.CDS.1026 or ERR1022476.contigs.RAST.CDS.2442 or ERR1022476.contigs.RAST.CDS.1409 or ERR1022476.contigs.RAST.CDS.3164 or ERR1022476.contigs.RAST.CDS.2058) or (ERR1022476.contigs.RAST.CDS.1407 or ERR1022476.contigs.RAST.CDS.3162 or ERR1022476.contigs.RAST.CDS.2940 or ERR1022476.contigs.RAST.CDS.2444) or (ERR1022476.contigs.RAST.CDS.2443 or ERR1022476.contigs.RAST.CDS.1408 or ERR1022476.contigs.RAST.CDS.2059 or ERR1022476.contigs.RAST.CDS.2941 or ERR1022476.contigs.RAST.CDS.3163) or ERR1022476.contigs.RAST.CDS.2062 or (ERR1022476.contigs.RAST.CDS.3159 or ERR1022476.contigs.RAST.CDS.2938 or ERR1022476.contigs.RAST.CDS.1405 or ERR1022476.contigs.RAST.CDS.2441)

60. Glycyl-L-proline transport via ABC system
   ATP [cytosol] + Glycylproline [extracellular space] + H2O [cytosol] -> ADP [cytosol] + Glycylproline [cytosol] + H+ [cytosol] + phosphate [cytosol]
   Genes: (ERR1022476.contigs.RAST.CDS.1409 or ERR1022476.contigs.RAST.CDS.3164 or ERR1022476.contigs.RAST.CDS.1026 or ERR1022476.contigs.RAST.CDS.2942 or ERR1022476.contigs.RAST.CDS.2442 or ERR1022476.contigs.RAST.CDS.2058) or (ERR1022476.contigs.RAST.CDS.2444 or ERR1022476.contigs.RAST.CDS.2940 or ERR1022476.contigs.RAST.CDS.1407 or ERR1022476.contigs.RAST.CDS.3162) or (ERR1022476.contigs.RAST.CDS.2059 or ERR1022476.contigs.RAST.CDS.1408 or ERR1022476.contigs.RAST.CDS.2443 or ERR1022476.contigs.RAST.CDS.3163 or ERR1022476.contigs.RAST.CDS.2941) or ERR1022476.contigs.RAST.CDS.2062 or (ERR1022476.contigs.RAST.CDS.1405 or ERR1022476.contigs.RAST.CDS.2938 or ERR1022476.contigs.RAST.CDS.3159 or ERR1022476.contigs.RAST.CDS.2441)

61. Glycyl-L-tyrosine transport via ABC system
   ATP [cytosol] + Glycyl-L-tyrosine [extracellular space] + H2O [cytosol] -> ADP [cytosol] + Glycyl-L-tyrosine [cytosol] + H+ [cytosol] + phosphate [cytosol]
   Genes: (ERR1022476.contigs.RAST.CDS.2058 or ERR1022476.contigs.RAST.CDS.1409 or ERR1022476.contigs.RAST.CDS.3164 or ERR1022476.contigs.RAST.CDS.1026 or ERR1022476.contigs.RAST.CDS.2942 or ERR1022476.contigs.RAST.CDS.2442) or (ERR1022476.contigs.RAST.CDS.1407 or ERR1022476.contigs.RAST.CDS.3162 or ERR1022476.contigs.RAST.CDS.2940 or ERR1022476.contigs.RAST.CDS.2444) or (ERR1022476.contigs.RAST.CDS.2443 or ERR1022476.contigs.RAST.CDS.2059 or ERR1022476.contigs.RAST.CDS.1408 or ERR1022476.contigs.RAST.CDS.2941 or ERR1022476.contigs.RAST.CDS.3163) or ERR1022476.contigs.RAST.CDS.2062 or (ERR1022476.contigs.RAST.CDS.1405 or ERR1022476.contigs.RAST.CDS.2938 or ERR1022476.contigs.RAST.CDS.3159 or ERR1022476.contigs.RAST.CDS.2441)

62. glycine reversible transport via sodium symport
   Glycine [extracellular space] + Sodium [extracellular space] <-> Glycine [cytosol] + Sodium [cytosol]
   Genes: ERR1022476.contigs.RAST.CDS.1503

63. H2O Transport via Diffusion
   H2O [extracellular space] <-> H2O [cytosol]

64. Heme transport via ABC system, EC 3.6.3.41
   ATP [cytosol] + H2O [cytosol] + Protoheme [extracellular space] -> ADP [cytosol] + H+ [cytosol] + Protoheme [cytosol] + phosphate [cytosol]

65. hexanesulfonate transport via ABC system
   ATP [cytosol] + H2O [cytosol] + hexanesulfonate [extracellular space] -> ADP [cytosol] + H+ [cytosol] + hexanesulfonate [cytosol] + phosphate [cytosol]
   Genes: unknown gene and ERR1022476.contigs.RAST.CDS.1831 and unknown gene

66. Mercury (Hg+2) ABC transporter
   ATP [cytosol] + H2O [cytosol] + Hg2+ [cytosol] -> ADP [cytosol] + H+ [cytosol] + Hg2+ [extracellular space] + phosphate [cytosol]
   Genes: ERR1022476.contigs.RAST.CDS.1866 or ERR1022476.contigs.RAST.CDS.2219 or ERR1022476.contigs.RAST.CDS.1955

67. L-histidine reversible transport via proton symport
   H+ [extracellular space] + L-histidine [extracellular space] <-> H+ [cytosol] + L-histidine [cytosol]

68. Hypoxanthine Transport
   Hypoxanthine [extracellular space] <-> Hypoxanthine [cytosol]
   Genes: ERR1022476.contigs.RAST.CDS.883

69. L-isoleucine reversible transport via proton symport
   H+ [extracellular space] + L-isoleucine [extracellular space] <-> H+ [cytosol] + L-isoleucine [cytosol]

70. isethionate transport via ABC system
   ATP [cytosol] + H2O [cytosol] + Isethionic acid [extracellular space] -> ADP [cytosol] + H+ [cytosol] + Isethionic acid [cytosol] + phosphate [cytosol]
   Genes: unknown gene and ERR1022476.contigs.RAST.CDS.1831 and unknown gene

71. lactose transport via ABC system (import)
   ATP [cytosol] + H2O [cytosol] + Lactose [extracellular space] -> ADP [cytosol] + H+ [cytosol] + Lactose [cytosol] + phosphate [cytosol]

72. L-cysteate transport via ABC system
   L-cysteate(1-) [extracellular space] + ATP [cytosol] + H2O [cytosol] -> L-cysteate(1-) [cytosol] + ADP [cytosol] + H+ [cytosol] + phosphate [cytosol]
   Genes: ERR1022476.contigs.RAST.CDS.1831 and unknown genes

73. L-leucine reversible transport via proton symport
   H+ [extracellular space] + L-leucine [extracellular space] <-> H+ [cytosol] + L-leucine [cytosol]

74. L-lysine reversible transport via proton symport
   H+ [extracellular space] + L-lysine [extracellular space] <-> H+ [cytosol] + L-lysine [cytosol]

75. L-Lactate Reversible Transport via Proton Symport
   H+ [extracellular space] + L-lactate [extracellular space] <-> H+ [cytosol] + L-lactate [cytosol]

76. maltose transport via ABC system, EC 3.6.3.19
   ATP [cytosol] + H2O [cytosol] + Maltose [extracellular space] -> ADP [cytosol] + H+ [cytosol] + Maltose [cytosol] + phosphate [cytosol]
   Genes: ((ERR1022476.contigs.RAST.CDS.2524 or ERR1022476.contigs.RAST.CDS.1988) and (ERR1022476.contigs.RAST.CDS.2526 or ERR1022476.contigs.RAST.CDS.1990) and (ERR1022476.contigs.RAST.CDS.2525 or ERR1022476.contigs.RAST.CDS.1989)) or ERR1022476.contigs.RAST.CDS.2858

77. maltose transport via PEP:Pyr PTS
   Maltose [extracellular space] + Phosphoenolpyruvate [cytosol] -> Maltose 6-phosphate [cytosol] + Pyruvate [cytosol]
   Genes: unknown gene and ERR1022476.contigs.RAST.CDS.516 and ERR1022476.contigs.RAST.CDS.516 and (ERR1022476.contigs.RAST.CDS.5 or ERR1022476.contigs.RAST.CDS.884)

78. mannotriose transport via ABC transporter
   ATP [cytosol] + H2O [cytosol] + mannotriose (beta-1,4) [extracellular space] -> ADP [cytosol] + H+ [cytosol] + mannotriose (beta-1,4) [cytosol] + phosphate [cytosol]

79. D-mannose transport via PEP:Pyr PTS
   D-Mannose [extracellular space] + Phosphoenolpyruvate [cytosol] -> D-Mannose 6-phosphate [cytosol] + Pyruvate [cytosol]
   Genes: unknown genes and (ERR1022476.contigs.RAST.CDS.884 or ERR1022476.contigs.RAST.CDS.5) and unknown gene

80. Melibiose transport in via symport, reversible
   H+ [extracellular space] + Melibiose [extracellular space] <-> H+ [cytosol] + Melibiose [cytosol]
   Genes: ERR1022476.contigs.RAST.CDS.1155

81. L-methionyl-L-alanine transport via ABC system
   ATP [cytosol] + H2O [cytosol] + L-methionyl-L-alanine [extracellular space] -> ADP [cytosol] + H+ [cytosol] + L-methionyl-L-alanine [cytosol] + phosphate [cytosol]
   Genes: (ERR1022476.contigs.RAST.CDS.2442 or ERR1022476.contigs.RAST.CDS.2942 or ERR1022476.contigs.RAST.CDS.1026 or ERR1022476.contigs.RAST.CDS.3164 or ERR1022476.contigs.RAST.CDS.1409 or ERR1022476.contigs.RAST.CDS.2058) or (ERR1022476.contigs.RAST.CDS.1407 or ERR1022476.contigs.RAST.CDS.3162 or ERR1022476.contigs.RAST.CDS.2940 or ERR1022476.contigs.RAST.CDS.2444) or (ERR1022476.contigs.RAST.CDS.3163 or ERR1022476.contigs.RAST.CDS.2941 or ERR1022476.contigs.RAST.CDS.1408 or ERR1022476.contigs.RAST.CDS.2059 or ERR1022476.contigs.RAST.CDS.2443) or ERR1022476.contigs.RAST.CDS.2062 or (ERR1022476.contigs.RAST.CDS.2441 or ERR1022476.contigs.RAST.CDS.1405 or ERR1022476.contigs.RAST.CDS.3159 or ERR1022476.contigs.RAST.CDS.2938)

82. L-methionine reversible transport via proton symport
   H+ [extracellular space] + L-methionine [extracellular space] <-> H+ [cytosol] + L-methionine [cytosol]

83. magnesium transport via ABC system, EC 3.6.3.2
   ATP [cytosol] + H2O [cytosol] + magnesium [extracellular space] -> ADP [cytosol] + H+ [cytosol] + magnesium [cytosol] + phosphate [cytosol]

84. Menaquinone secretion (menaquinone 7)
   Menaquinone 7 [extracellular space] -> Menaquinone 7 [cytosol]

85. mannitol transport via PEP:Pyr PTS
   D-Mannitol [extracellular space] + Phosphoenolpyruvate [cytosol] -> D-Mannitol 1-phosphate [cytosol] + Pyruvate [cytosol]
   Genes: unknown genes and (ERR1022476.contigs.RAST.CDS.884 or ERR1022476.contigs.RAST.CDS.5) and unknown genes

86. manganese transport in via proton symport
   H+ [extracellular space] + Mn2+ [extracellular space] -> H+ [cytosol] + Mn2+ [cytosol]

87. MOPS transport via ABC system
   ATP [cytosol] + H2O [cytosol] + 3-(n-Morpholino)Propanesulfonic Acid [extracellular space] -> ADP [cytosol] + H+ [cytosol] + 3-(n-Morpholino)Propanesulfonic Acid [cytosol] + phosphate [cytosol]
   Genes: unknown genes and ERR1022476.contigs.RAST.CDS.1831

88. methanesulfonate transport via ABC system (periplasm)
   ATP [cytosol] + H2O [cytosol] + methanesulfonate [extracellular space] -> ADP [cytosol] + H+ [cytosol] + methanesulfonate [cytosol] + phosphate [cytosol]
   Genes: ERR1022476.contigs.RAST.CDS.1831 and unknown genes

89. Nicotinic acid transport by proton symport reversible
   H+ [cytosol] + Nicotinate [cytosol] <-> H+ [extracellular space] + Nicotinate [extracellular space]

90. Sodium Proton Antiporter (H:Na Is 1:1)
   H+ [extracellular space] + Sodium [cytosol] <-> H+ [cytosol] + Sodium [extracellular space]
   Genes: (ERR1022476.contigs.RAST.CDS.910 or ERR1022476.contigs.RAST.CDS.727 or ERR1022476.contigs.RAST.CDS.1994) or ((ERR1022476.contigs.RAST.CDS.1994 or ERR1022476.contigs.RAST.CDS.910 or ERR1022476.contigs.RAST.CDS.727) and unknown gene)

91. Transport of Ammonium ion, EC 3.2.1.18
   Ammonium [extracellular space] <-> Ammonium [cytosol]

92. nitrate transport via ABC system
   ATP [cytosol] + H2O [cytosol] + Nitrate [extracellular space] -> ADP [cytosol] + H+ [cytosol] + Nitrate [cytosol] + phosphate [cytosol]
   Genes: ERR1022476.contigs.RAST.CDS.1832

93. O2 transport in via diffusion
   O2 [extracellular space] -> O2 [cytosol]

94. Lead (Pb+2) ABC transporter
   ATP [cytosol] + H2O [cytosol] + Lead [cytosol] -> ADP [cytosol] + H+ [cytosol] + Lead [extracellular space] + phosphate [cytosol]
   Genes: ERR1022476.contigs.RAST.CDS.1866 or ERR1022476.contigs.RAST.CDS.2219 or ERR1022476.contigs.RAST.CDS.1955

95. phosphate transport via ABC system, EC 3.6.3.27
   ATP [cytosol] + H2O [cytosol] + phosphate [extracellular space] -> ADP [cytosol] + H+ [cytosol] + 2 phosphate [cytosol]
   Genes: (ERR1022476.contigs.RAST.CDS.2013 or ERR1022476.contigs.RAST.CDS.497) and (ERR1022476.contigs.RAST.CDS.499 or ERR1022476.contigs.RAST.CDS.2015) and (ERR1022476.contigs.RAST.CDS.498 or ERR1022476.contigs.RAST.CDS.2014) and (ERR1022476.contigs.RAST.CDS.500 or ERR1022476.contigs.RAST.CDS.2016)

96. PIt7ir
   3 Sodium [extracellular space] + phosphate [extracellular space] -> 3 Sodium [cytosol] + phosphate [cytosol]
   Genes: ERR1022476.contigs.RAST.CDS.1195 or ERR1022476.contigs.RAST.CDS.1816 or ERR1022476.contigs.RAST.CDS.940

97. Pantothenate transport via ECF transporter
   ATP [cytosol] + H2O [cytosol] + (R)-Pantothenate [extracellular space] -> ADP [cytosol] + H+ [cytosol] + phosphate [cytosol] + (R)-Pantothenate [cytosol]

98. Propionate transport via proton symport reversible
   H+ [cytosol] + Propionate [cytosol] <-> H+ [extracellular space] + Propionate [extracellular space]

99. L-Proline Reversible Transport via Proton Symport
   H+ [extracellular space] + L-proline [extracellular space] <-> H+ [cytosol] + L-proline [cytosol]

100. Putrescine-ABC transport, EC 3.6.3.31
   ATP [cytosol] + H2O [cytosol] + Putrescine [extracellular space] -> ADP [cytosol] + H+ [cytosol] + phosphate [cytosol] + Putrescine [cytosol]
   Genes: unknown gene and ERR1022476.contigs.RAST.CDS.2229 and unknown genes and ERR1022476.contigs.RAST.CDS.2231 and ERR1022476.contigs.RAST.CDS.2230

101. Pyridoxamine transport via ECF transporter
   ATP [cytosol] + H2O [cytosol] + Pyridoxamine [extracellular space] -> ADP [cytosol] + H+ [cytosol] + phosphate [cytosol] + Pyridoxamine [cytosol]

102. raffinose transport via ABC system (import)
   ATP [cytosol] + H2O [cytosol] + Raffinose [extracellular space] -> ADP [cytosol] + H+ [cytosol] + phosphate [cytosol] + Raffinose [cytosol]

103. riboflavin transport in via proton symport reversible
   H+ [extracellular space] + Riboflavin [extracellular space] <-> H+ [cytosol] + Riboflavin [cytosol]
   Genes: ERR1022476.contigs.RAST.CDS.80

104. salicin transport via PEP:Pyr PTS
   Phosphoenolpyruvate [cytosol] + Salicin [extracellular space] -> Pyruvate [cytosol] + Salicin 6-phosphate [cytosol]
   Genes: (ERR1022476.contigs.RAST.CDS.5 or ERR1022476.contigs.RAST.CDS.884) and unknown genes

105. D sorbitol transport via PEPPyr PTS
   Phosphoenolpyruvate [cytosol] + D-glucitol [extracellular space] -> Pyruvate [cytosol] + D-Sorbitol 6-phosphate [cytosol]
   Genes: (ERR1022476.contigs.RAST.CDS.5 or ERR1022476.contigs.RAST.CDS.884) and unknown genes

106. L-serine reversible transport via proton symport
   H+ [extracellular space] + L-serine [extracellular space] <-> H+ [cytosol] + L-serine [cytosol]

107. sulfate transport in via proton symport
   H+ [extracellular space] + sulfate [extracellular space] <-> H+ [cytosol] + sulfate [cytosol]
   Genes: ERR1022476.contigs.RAST.CDS.458

108. spermidine transport via ABC system, EC 3.6.3.31
   ATP [cytosol] + H2O [cytosol] + Spermidine [extracellular space] -> ADP [cytosol] + H+ [cytosol] + phosphate [cytosol] + Spermidine [cytosol]
   Genes: ERR1022476.contigs.RAST.CDS.2231 and unknown genes and ERR1022476.contigs.RAST.CDS.2230 and ERR1022476.contigs.RAST.CDS.2229 and unknown genes

109. stachyose transport via ABC system (import)
   ATP [cytosol] + H2O [cytosol] + Stachyose [extracellular space] -> ADP [cytosol] + H+ [cytosol] + phosphate [cytosol] + Stachyose [cytosol]

110. succinate transport via proton symport
   H+ [extracellular space] + Succinate [extracellular space] <-> H+ [cytosol] + Succinate [cytosol]

111. sucrose transport via PEP:Pyr PTS, EC 2.7.1.69
   Phosphoenolpyruvate [cytosol] + Sucrose [extracellular space] -> Pyruvate [cytosol] + Sucrose 6-phosphate [cytosol]
   Genes: ERR1022476.contigs.RAST.CDS.657 and (ERR1022476.contigs.RAST.CDS.884 or ERR1022476.contigs.RAST.CDS.5) and ERR1022476.contigs.RAST.CDS.657 and unknown gene

112. sulfoacetate transport via ABC system
   ATP [cytosol] + H2O [cytosol] + sulfoacetate [extracellular space] -> ADP [cytosol] + H+ [cytosol] + phosphate [cytosol] + sulfoacetate [cytosol]
   Genes: unknown gene and ERR1022476.contigs.RAST.CDS.1831 and unknown gene

113. taurine transport via ABC system, EC 3.6.3.36
   ATP [cytosol] + H2O [cytosol] + Taurine [extracellular space] -> ADP [cytosol] + H+ [cytosol] + phosphate [cytosol] + Taurine [cytosol]
   Genes: (unknown gene and ERR1022476.contigs.RAST.CDS.1831 and unknown gene) or ERR1022476.contigs.RAST.CDS.1832

114. Thiamine Transport in via Proton Antiport
   H+ [cytosol] + Thiamin [extracellular space] <-> H+ [extracellular space] + Thiamin [cytosol]

115. L-threonine reversible transport via proton symport
   H+ [extracellular space] + L-threonine [extracellular space] <-> H+ [cytosol] + L-threonine [cytosol]

116. trehalose transport via PEP:Pyr PTS, EC 2.7.1.69
   Phosphoenolpyruvate [cytosol] + Trehalose [extracellular space] -> Pyruvate [cytosol] + alpha,alpha-Trehalose 6-phosphate [cytosol]
   Genes: unknown gene and ERR1022476.contigs.RAST.CDS.1220 and ERR1022476.contigs.RAST.CDS.1220 and (ERR1022476.contigs.RAST.CDS.5 or ERR1022476.contigs.RAST.CDS.884)

117. L-tryptophan reversible transport via proton symport
   H+ [extracellular space] + L-tryptophan [extracellular space] <-> H+ [cytosol] + L-tryptophan [cytosol]

118. uracil transport in via proton symport
   H+ [extracellular space] + uracil [extracellular space] -> H+ [cytosol] + uracil [cytosol]
   Genes: ERR1022476.contigs.RAST.CDS.1145

119. L-valine reversible transport via proton symport
   H+ [extracellular space] + L-valine [extracellular space] <-> H+ [cytosol] + L-valine [cytosol]

120. xanthine transport in via proton symport
   H+ [extracellular space] + Xanthine [extracellular space] -> H+ [cytosol] + Xanthine [cytosol]
   Genes: ERR1022476.contigs.RAST.CDS.1471 or ERR1022476.contigs.RAST.CDS.2379

121. D-xylose transport via ABC system
   ATP [cytosol] + H2O [cytosol] + aldehydo-D-xylose [extracellular space] -> ADP [cytosol] + H+ [cytosol] + phosphate [cytosol] + aldehydo-D-xylose [cytosol]
   Genes: unknown gene and ERR1022476.contigs.RAST.CDS.2637 and unknown gene

122. D-Xylose Reversible Transport
   aldehydo-D-xylose [extracellular space] <-> aldehydo-D-xylose [cytosol]
   Genes: ERR1022476.contigs.RAST.CDS.899

123. zinc transport via ABC system, EC 3.6.3.5
   ATP [cytosol] + H2O [cytosol] + Zinc [extracellular space] -> ADP [cytosol] + H+ [cytosol] + phosphate [cytosol] + Zinc [cytosol]
   Genes: ERR1022476.contigs.RAST.CDS.1945 and unknown genes

124. Major Facilitator (Mfs) Tcdb:2.A.18.6.3
   L-glutamate [extracellular space] + Sodium [extracellular space] -> L-glutamate [cytosol] + Sodium [cytosol]
   Genes: ERR1022476.contigs.RAST.CDS.1446

125. Y+Lat2 Utilized Transport
   L-arginine [extracellular space] + Ornithine [cytosol] <-> L-arginine [cytosol] + Ornithine [extracellular space]
   Genes: ERR1022476.contigs.RAST.CDS.2121

126. Major Facilitator(MFS) TCDB:2.A.1.14.6
   Chloride [extracellular space] <-> Chloride [cytosol]
   Genes: ERR1022476.contigs.RAST.CDS.2022

127. Copper transport via ABC system, EC 3.6.3.4
   ATP [cytosol] + Cu2+ [extracellular space] + H2O [cytosol] -> ADP [cytosol] + Cu2+ [cytosol] + H+ [cytosol] + phosphate [cytosol]
   Genes: ERR1022476.contigs.RAST.CDS.1866 or ERR1022476.contigs.RAST.CDS.1955 or ERR1022476.contigs.RAST.CDS.2219

128. Copper export via ATPase, EC 3.6.3, 3.6.3.4
   ATP [cytosol] + Cu2+ [cytosol] + H2O [cytosol] -> ADP [cytosol] + Cu2+ [extracellular space] + H+ [cytosol] + phosphate [cytosol]
   Genes: ERR1022476.contigs.RAST.CDS.1866 or ERR1022476.contigs.RAST.CDS.1955 or ERR1022476.contigs.RAST.CDS.2219

129. potassium transport via uniport reversible (facilitated diffusion)
   potassium [extracellular space] <-> potassium [cytosol]

130. potassium proton antiporter irreversible
   H+ [extracellular space] + potassium [cytosol] -> H+ [cytosol] + potassium [extracellular space]
   Genes: (ERR1022476.contigs.RAST.CDS.1387 or ERR1022476.contigs.RAST.CDS.1308) or (ERR1022476.contigs.RAST.CDS.1386 or ERR1022476.contigs.RAST.CDS.1309)

131. D-ribose transport out via ABC system
   ATP [cytosol] + H2O [cytosol] + D-ribose [cytosol] -> ADP [cytosol] + H+ [cytosol] + phosphate [cytosol] + D-ribose [extracellular space]
   Genes: ERR1022476.contigs.RAST.CDS.1289 and unknown genes and (ERR1022476.contigs.RAST.CDS.1444 or ERR1022476.contigs.RAST.CDS.2170 or ERR1022476.contigs.RAST.CDS.1442)

132. D-ribose transport via ABC system, EC 3.6.3.17
   ATP [cytosol] + H2O [cytosol] + D-ribose [extracellular space] -> ADP [cytosol] + H+ [cytosol] + phosphate [cytosol] + D-ribose [cytosol]
   Genes: (ERR1022476.contigs.RAST.CDS.2170 or ERR1022476.contigs.RAST.CDS.1444 or ERR1022476.contigs.RAST.CDS.1442) and unknown genes and ERR1022476.contigs.RAST.CDS.1289

Subsystem: Transport, extracellular